Organism: Homo sapiens
Evidence: text mining, prediction, high-throughput screens or automatic expansion of pathway diagrams; not curated as such by hand

Text-mined or predicted regulation:
Transcription factors without a cited paper, each regulates transcription of [this gene product]: CTCF, EGR1, ESR1, FOS, FOXA1, GATA2, SPI1 [PAZAR, DoRothEA confidence D]; ETS1 [HOCOMOCO, PAZAR, DoRothEA confidence C]; FOXJ2 [ReMap, DoRothEA confidence D]; STAT1 [ARACNe-GTEx, PAZAR, DoRothEA confidence D]

Intercellular roles and location: ecm, extracellular, intracellular

Target: SIAE
Identifier: Q9HAT2
Protein name: Sialate O-acetylesterase